A KEGG organism pathway
Organism: Magnetococcus marinus (Prokaryotes > Bacteria > other Pseudomonadota > Magnetococcus)
Projected from a reference pathway through KEGG orthologs, so not all of it need apply to this organism.

Reaction sequence 1:
1) L-Aspartate => Iminoaspartate. L-Aspartate + Oxygen <=> Iminoaspartate + Hydrogen peroxide (R00481, EC 1.4.3.16). Catalysed by L-aspartate oxidase: Mmc1_1770.
2) Iminoaspartate => Quinolinate. Quinolinate + 2 H2O + Orthophosphate <=> Iminoaspartate + Glycerone phosphate (R04292, EC 2.5.1.72). Catalysed by quinolinate synthase: Mmc1_1626.
3) Quinolinate => Nicotinate D-ribonucleotide. Nicotinate D-ribonucleotide + Diphosphate + CO2 <=> Quinolinate + 5-Phospho-alpha-D-ribose 1-diphosphate (R03348, EC 2.4.2.19). Catalysed by nicotinate-nucleotide pyrophosphorylase (carboxylating): Mmc1_1475.
4) Nicotinate D-ribonucleotide <=> Deamino-NAD+. ATP + Nicotinate D-ribonucleotide <=> Diphosphate + Deamino-NAD+ (R03005, EC 2.7.7.18). Catalysed by nicotinate-nucleotide adenylyltransferase: Mmc1_3347.
5) Deamino-NAD+ => NAD+. ATP + Deamino-NAD+ + L-Glutamine + H2O <=> AMP + Diphosphate + NAD+ + L-Glutamate (R00257, EC 6.3.5.1). Catalysed by NAD+ synthase (glutamine-hydrolysing): Mmc1_3593.

Further reactions:
- Nicotinate D-ribonucleotide <=> Nicotinate. Nicotinate D-ribonucleotide + Diphosphate + ADP + Orthophosphate <=> Nicotinate + 5-Phospho-alpha-D-ribose 1-diphosphate + ATP + H2O + H+ (R01724, EC 6.3.4.21). Catalysed by nicotinate phosphoribosyltransferase: Mmc1_1212.
- Nicotinate D-ribonucleotide => Nicotinate D-ribonucleoside. Nicotinate D-ribonucleotide + H2O <=> Nicotinate D-ribonucleoside + Orthophosphate (R03346, EC 3.1.3.5). Catalysed by 5'/3'-nucleotidase: Mmc1_0373.
- Deamino-NAD+ => Nicotinate D-ribonucleotide. Deamino-NAD+ + H2O <=> AMP + Nicotinate D-ribonucleotide (R03004, EC 3.6.1.9). Catalysed by nucleoside triphosphate diphosphatase: Mmc1_3102.
- Nicotinamide => Nicotinate. Nicotinamide + H2O <=> Nicotinate + Ammonia (R01268, EC 3.5.1.19). Catalysed by nicotinamidase/pyrazinamidase: Mmc1_1211.
- NAD+ => Nicotinamide D-ribonucleotide. NAD+ + H2O <=> AMP + Nicotinamide D-ribonucleotide (R00103, EC 3.6.1.9). Catalysed by nucleoside triphosphate diphosphatase: Mmc1_3102.
- Nicotinamide D-ribonucleotide <=> NAD+. ATP + Nicotinamide D-ribonucleotide <=> Diphosphate + NAD+ (R00137, EC 2.7.7.18). Catalysed by nicotinate-nucleotide adenylyltransferase: Mmc1_3347.
- NAD+ => NADP+. ATP + NAD+ <=> ADP + NADP+ (R00104, EC 2.7.1.23). Catalysed by NAD+ kinase: Mmc1_1764.
- NAD+ <=> NADP+. NADPH + NAD+ + H+ <=> NADP+ + NADH + H+ (R13176, EC 7.1.1.1). Catalysed by proton-translocating NAD(P)+ transhydrogenase subunit alpha: Mmc1_2119; proton-translocating NAD(P)+ transhydrogenase subunit beta: Mmc1_2120.
- Nicotinamide D-ribonucleotide => Nicotinamide-beta-riboside. Nicotinamide D-ribonucleotide + H2O <=> Nicotinamide-beta-riboside + Orthophosphate (R02323, EC 3.1.3.5). Catalysed by 5'/3'-nucleotidase: Mmc1_0373.

This pathway is Nicotinate and nicotinamide metabolism - Magnetococcus marinus.
KEGG pathway mgm00760
Class: Metabolism > Metabolism of cofactors and vitamins

Modules complete in this genome:
- NAD biosynthesis, aspartate => quinolinate => NAD (M00115)
